Glutathione metabolism - Streptomyces sirii
KEGG pathway ssir00480
Organism: Streptomyces sirii (Prokaryotes > Bacteria > Actinomycetota > Streptomyces)
Genes are placed on KEGG's reference pathway by orthology. The organism may not use every step.
Only part of this genome's gene assignments is listed here.
Class: Metabolism > Metabolism of other amino acids

Reactions
L-Glutamate => gamma-L-Glutamyl-L-cysteine. ATP + L-Glutamate + L-Cysteine <=> ADP + Orthophosphate + gamma-L-Glutamyl-L-cysteine (R00894, EC 6.3.2.2). Catalysed by glutamate---cysteine ligase: egtA (WAB15_34070).
5-Oxoproline => L-Glutamate. ATP + 5-Oxoproline + 2 H2O <=> ADP + Orthophosphate + L-Glutamate (R00251, EC 3.5.2.9). Catalysed by 5-oxoprolinase (ATP-hydrolysing): WAB15_06770.
Cys-Gly => Glycine + L-Cysteine. Cys-Gly + H2O <=> L-Cysteine + Glycine (R00899, EC 3.4.11.2). Catalysed by aminopeptidase N: pepN (WAB15_11325), pepN (WAB15_15120), pepN (WAB15_15145).
R-S-Cysteinylglycine => S-Substituted L-cysteine + Glycine. R-S-Cysteinylglycine + H2O <=> S-Substituted L-cysteine + Glycine (R04951, EC 3.4.11.2). Catalysed by aminopeptidase N: pepN.
NADP+ => NADPH. 6-Phospho-D-gluconate + NADP+ <=> D-Ribulose 5-phosphate + CO2 + NADPH + H+ (R01528, EC 1.1.1.44). Catalysed by 6-phosphogluconate dehydrogenase: gnd (WAB15_00660), gnd (WAB15_21105).
NADP+ => NADPH. beta-D-Glucose 6-phosphate + NADP+ <=> D-Glucono-1,5-lactone 6-phosphate + NADPH + H+ (R02736, EC 1.1.1.363, 1.1.1.49). Catalysed by glucose-6-phosphate 1-dehydrogenase: zwf (WAB15_00650), zwf (WAB15_10955).
